EMBL GEMs Rudaea cellulosilytica DSM 22992: Transport
Organism: Rudaea cellulosilytica DSM 22992
55 reactions and 26 genes.
The model file names no subsystems; reactions are grouped by the subsystem or pathway that their identifiers have in BiGG, VMH, KEGG or MetaCyc, so a group may be only a fragment of its pathway.

- 3'-AMP [extracellular space] + H+ [extracellular space] <=> H+ [cytosol] + 3'-AMP [cytosol]. 3  AMP transport inout via proton symport, no gene assigned.
- 3'-cmp [extracellular space] + H+ [extracellular space] <=> H+ [cytosol] + 3'-cmp [cytosol]. 3  CMP transport in via proton symport, no gene assigned.
- 3'-GMP [extracellular space] + H+ [extracellular space] <=> H+ [cytosol] + 3'-GMP [cytosol]. Guanosine 3  phsophate transport inout via proton symport, no gene assigned.
- 3'-UMP [extracellular space] + H+ [extracellular space] <=> H+ [cytosol] + 3'-UMP [cytosol]. 3  UMP transport in via proton symport, no gene assigned.
- 4-Aminobenzoate [extracellular space] <=> 4-Aminobenzoate [cytosol]. 4 aminobenzoate extracellular to cytosol, no gene assigned.
- Adenosine [extracellular space] + H+ [extracellular space] => Adenosine [cytosol] + H+ [cytosol]. Adenosine transport in via proton symport, encoded by WP_018974766.1.
- L-Arabinose [extracellular space] + H+ [extracellular space] <=> L-Arabinose [cytosol] + H+ [cytosol]. L-arabinose transport via proton symport, encoded by WP_018973009.1.
- L-Aspartate [extracellular space] + H+ [extracellular space] <=> L-Aspartate [cytosol] + H+ [cytosol]. L aspartate reversible transport via proton symport, encoded by WP_018974358.1.
- ATP [cytosol] + Calcium [cytosol] + H2O [cytosol] => ADP [cytosol] + H+ [cytosol] + Phosphate [cytosol] + Calcium [extracellular space]. Calcium efflux  via ABC system (EC 3.6.3, 3.6.3.8), encoded by WP_083918904.1.
- Calcium [cytosol] + H+ [extracellular space] <=> H+ [cytosol] + Calcium [extracellular space]. Calcium transport inout via proton antiporter, encoded by WP_026293334.1.
- Cadmium [cytosol] + H+ [extracellular space] + Potassium [extracellular space] => H+ [cytosol] + Potassium [cytosol] + Cadmium [extracellular space]. Cadminum transport out via antiport, no gene assigned.
- ATP [cytosol] + H2O [cytosol] + Choline sulfate [extracellular space] => ADP [cytosol] + H+ [cytosol] + Phosphate [cytosol] + Choline sulfate [cytosol]. Choline sulfate transport in via ABC system, no gene assigned.
- Acetate [cytosol] + Citrate [extracellular space] => Citrate [cytosol] + Acetate [extracellular space]. Citrate transport via acetate antiport, encoded by WP_018973358.1.
- Co2+ [cytosol] <=> Co2+ [extracellular space]. Cobalt (Co+2) transport via diffusion (extracellular to cytoplasm), encoded by WP_018974770.1.
- ATP [cytosol] + H2O [cytosol] + L-Carnitine [extracellular space] => ADP [cytosol] + L-Carnitine [cytosol] + H+ [cytosol] + Phosphate [cytosol]. L-carnitine transport via ABC system, no gene assigned.
- H+ [extracellular space] + Chromate [cytosol] => H+ [cytosol] + Chromate [extracellular space]. Chromate transport out via proton antiport, no gene assigned.
- ATP [cytosol] + Cu2+ [cytosol] + H2O [cytosol] => ADP [cytosol] + H+ [cytosol] + Phosphate [cytosol] + Cu2+ [extracellular space]. Copper export via ATPase (EC 3.6.3.4), encoded by WP_018973820.1.
- Cytidine [extracellular space] + H+ [extracellular space] => Cytidine [cytosol] + H+ [cytosol]. Cytidine transport in via proton symport, encoded by WP_018974766.1.
- H+ [extracellular space] + Diacetyl [cytosol] => H+ [cytosol] + Diacetyl [extracellular space]. Diacetyl transport out via proton antiport, no gene assigned.
- ATP [cytosol] + H2O [cytosol] + 2 Citrate [extracellular space] + Fe3+ [extracellular space] => ADP [cytosol] + 2 Citrate [cytosol] + Fe3+ [cytosol] + H+ [cytosol] + Phosphate [cytosol]. Iron  III  dicitrate transport via ABC system, encoded by WP_018974082.1.
- H+ [extracellular space] + Folate [extracellular space] <=> H+ [cytosol] + Folate [cytosol]. Folate transport via proton simport, no gene assigned.
- D-Fructose [periplasm] + H+ [periplasm] => D-Fructose [cytosol] + H+ [cytosol]. D-fructose transport in via proton symport (periplasm), encoded by WP_018972596.1.
- D-Galactose [extracellular space] + H+ [extracellular space] => D-Galactose [cytosol] + H+ [cytosol]. D galactose transport in via proton symport, encoded by WP_018972607.1 or WP_018973009.1.
- D-Galacturonate [extracellular space] + H+ [extracellular space] <=> D-Galacturonate [cytosol] + H+ [cytosol]. D-galacturonate transport via proton symport, reversible, encoded by WP_018972396.1.
- D-Glucuronate [extracellular space] + H+ [extracellular space] <=> D-Glucuronate [cytosol] + H+ [cytosol]. D-glucuronate transport via proton symport, reversible, encoded by WP_018972396.1.
- ATP [cytosol] + H2O [cytosol] + Beta-1,3/1,4-glucan (Barley, n=6, Glc beta1->3,4 Glc) [extracellular space] => ADP [cytosol] + H+ [cytosol] + Phosphate [cytosol] + Beta-1,3/1,4-glucan (Barley, n=6, Glc beta1->3,4 Glc) [cytosol]. Glucan transport via ATP transporter, no gene assigned.
- ATP [cytosol] + H2O [cytosol] + Beta-1,3/1,4-glucan (Barley, n=4, Glc beta1->3,4 Glc) [extracellular space] => ADP [cytosol] + H+ [cytosol] + Phosphate [cytosol] + Beta-1,3/1,4-glucan (Barley, n=4, Glc beta1->3,4 Glc) [cytosol]. Glucan transport via ATP transporter, no gene assigned.
- L-Glutamate [extracellular space] + H+ [extracellular space] <=> L-Glutamate [cytosol] + H+ [cytosol]. L glutamate transport via proton symport  reversible, encoded by WP_018974358.1.
- L-Glutamate [extracellular space] + Sodium [extracellular space] => L-Glutamate [cytosol] + Sodium [cytosol]. Na+/glutamate symport, encoded by WP_018974349.1.
- Glycine betaine [extracellular space] + H+ [extracellular space] <=> Glycine betaine [cytosol] + H+ [cytosol]. Glycine betaine transport via proton symport, reversible, no gene assigned.
- Glycerol [extracellular space] => Glycerol [cytosol]. Glycerol transport via uniport (facilitated diffusion), encoded by WP_018972429.1.
- H+ [extracellular space] + 4-Hydroxyphenylacetate [extracellular space] <=> H+ [cytosol] + 4-Hydroxyphenylacetate [cytosol]. Ydroxyphenylacetate transport in via proton symporter, no gene assigned.
- H+ [extracellular space] + Inosine [extracellular space] => H+ [cytosol] + Inosine [cytosol]. Inosine transport in via proton symport, encoded by WP_018974766.1.
- ATP [cytosol] + H2O [cytosol] + Laminaribiose [extracellular space] => ADP [cytosol] + H+ [cytosol] + Phosphate [cytosol] + Laminaribiose [cytosol]. Laminoribiose transport via ABC-transporter, no gene assigned.
- L-Lysine [cytosol] + H+ [extracellular space] => H+ [cytosol] + L-Lysine [extracellular space]. L lysine transport out via proton antiport reversible, encoded by WP_018974375.1.
- H+ [extracellular space] + L-Malate [extracellular space] <=> H+ [cytosol] + L-Malate [cytosol]. L malate reversible transport via proton symport, encoded by WP_018973358.1.
- ATP [cytosol] + H2O [cytosol] + Maltoheptaose [extracellular space] => ADP [cytosol] + H+ [cytosol] + Maltoheptaose [cytosol] + Phosphate [cytosol]. MALTHPabc, no gene assigned.
- ATP [cytosol] + H2O [cytosol] + Mannotetraose [extracellular space] => ADP [cytosol] + H+ [cytosol] + Phosphate [cytosol] + Mannotetraose [cytosol]. Mannotetraose transport via ABC transporter, no gene assigned.
- Magnesium [extracellular space] => Magnesium [cytosol]. Magnesium transport in/out via permease (no H+), encoded by WP_018974725.1 or WP_018974770.1.
- H+ [extracellular space] + Mn2+ [extracellular space] => H+ [cytosol] + Mn2+ [cytosol]. Manganese transport in via proton symport, encoded by WP_033410433.1.
- ATP [cytosol] + H2O [cytosol] + Nickel [extracellular space] => ADP [cytosol] + H+ [cytosol] + Nickel [cytosol] + Phosphate [cytosol]. Nickel transport via ABC system (EC 3.6.3.24), no gene assigned.
- H+ [extracellular space] + Nitrate [extracellular space] => H+ [cytosol] + Nitrate [cytosol]. Nitrate transport in via proton symport, encoded by WP_051084124.1.
- Nitrite [cytosol] + Nitrate [extracellular space] => Nitrate [cytosol] + Nitrite [extracellular space]. Nitrate transport in via nitrite antiport, encoded by WP_051084124.1.
- H+ [periplasm] + Octadecanoate (n-C18:0) [periplasm] => H+ [cytosol] + Octadecanoate (n-C18:0) [cytosol]. Octadecanoate transport via proton symport, encoded by WP_018971534.1.
- H+ [periplasm] + Octadecenoate (n-C18:1) [periplasm] => H+ [cytosol] + Octadecenoate (n-C18:1) [cytosol]. Octadecenoate transport via proton symport, encoded by WP_018971534.1.
- H+ [extracellular space] + Phenylacetic acid [extracellular space] <=> H+ [cytosol] + Phenylacetic acid [cytosol]. PACt2r, no gene assigned.
- ATP [cytosol] + H2O [cytosol] + Phosphate [extracellular space] => ADP [cytosol] + H+ [cytosol] + 2 Phosphate [cytosol]. Phosphate transport via ABC system (EC 3.6.3.27), encoded by WP_018974333.1 and WP_018974334.1 and WP_018974335.1 and WP_018974336.1.
- H+ [extracellular space] + Raffinose [extracellular space] => H+ [cytosol] + Raffinose [cytosol]. Raffinose transport in via proton symport, no gene assigned.
- H+ [extracellular space] + Shikimate [extracellular space] <=> H+ [cytosol] + Shikimate [cytosol]. SKMt2, encoded by WP_018971778.1.
- H+ [extracellular space] + Sulfate [extracellular space] => H+ [cytosol] + Sulfate [cytosol]. Sulfate transport in via proton symport, encoded by WP_018974603.1.
- Sulfur [extracellular space] <=> Sulfur [cytosol]. Sulfur diffusion, spontaneous (no gene).
- H+ [extracellular space] + Thymidine [extracellular space] => H+ [cytosol] + Thymidine [cytosol]. Thymidine transport in via proton symport, encoded by WP_018974766.1.
- ATP [cytosol] + H2O [cytosol] + Xylotriose [extracellular space] => ADP [cytosol] + H+ [cytosol] + Phosphate [cytosol] + Xylotriose [cytosol]. Xylotriose ABC transport, no gene assigned.
- ATP [cytosol] + H2O [cytosol] + Xylobiose [extracellular space] => ADP [cytosol] + H+ [cytosol] + Phosphate [cytosol] + Xylobiose [cytosol]. Xylobiose ABC transport, no gene assigned.
- H+ [extracellular space] + D-Xylose [extracellular space] => H+ [cytosol] + D-Xylose [cytosol]. D-xylose transport in via proton symport, encoded by WP_018973009.1 or WP_083918815.1.

Genes: WP_018974766.1, WP_018973009.1, WP_018974358.1, WP_083918904.1, WP_026293334.1, WP_018973358.1, WP_018974770.1, WP_018973820.1, WP_018974082.1, WP_018972596.1, WP_018972607.1, WP_018972396.1, WP_018974349.1, WP_018972429.1, WP_018974375.1, WP_018974725.1, WP_033410433.1, WP_051084124.1, WP_018971534.1, WP_018974333.1, WP_018974334.1, WP_018974335.1, WP_018974336.1, WP_018971778.1, WP_018974603.1, WP_083918815.1